Organism: Pimelobacter simplex VKM Ac-2033D, genome GCF_000785495.1 (Actinomycetota); 8 of 12 orthologous groups of one pathway present.

- AtpA, FoF1-type ATP synthase, alpha subunit (COG0056; EC 7.1.2.2): KR76_RS10480 (WP_038678118.1, 545 aa)
  ATP + H2O + 4 H(+)(in) = ADP + phosphate + 5 H(+)(out)
- AtpD, FoF1-type ATP synthase, beta subunit (COG0055; EC 7.1.2.2): KR76_RS10490 (WP_038678122.1, 484 aa)
  ATP + H2O + 4 H(+)(in) = ADP + phosphate + 5 H(+)(out)
- AtpG, FoF1-type ATP synthase, gamma subunit (COG0224; EC 7.1.2.2): KR76_RS10485 (WP_038678120.1, 304 aa)
  ATP + H2O + 4 H(+)(in) = ADP + phosphate + 5 H(+)(out)
- AtpH, FoF1-type ATP synthase, delta subunit (COG0712; EC 7.1.2.2): KR76_RS10475 (WP_038678116.1, 268 aa)
  ATP + H2O + 4 H(+)(in) = ADP + phosphate + 5 H(+)(out)
- AtpC, FoF1-type ATP synthase, epsilon subunit (COG0355; EC 7.1.2.2): KR76_RS10495 (WP_038678124.1, 139 aa)
  ATP + H2O + 4 H(+)(in) = ADP + phosphate + 5 H(+)(out)
- AtpB, FoF1-type ATP synthase, membrane subunit a (COG0356; EC 7.1.2.2): KR76_RS10460 (WP_235319229.1, 265 aa)
  ATP + H2O + 4 H(+)(in) = ADP + phosphate + 5 H(+)(out)
- AtpF, FoF1-type ATP synthase, membrane subunit b or b' (COG0711; EC 7.1.2.2): KR76_RS10470 (WP_038678114.1, 184 aa)
  ATP + H2O + 4 H(+)(in) = ADP + phosphate + 5 H(+)(out)
- AtpE, FoF1-type ATP synthase, membrane subunit c/Archaeal/vacuolar-type H+-ATPase, subunit K (COG0636; EC 7.1.2.2): KR76_RS10465 (WP_249762012.1, 72 aa)
  ATP + H2O + 4 H(+)(in) = ADP + phosphate + 5 H(+)(out)
Not found in this genome: AtpI (COG3312), AtpZ (COG5336), Atp1 (COG5756), AtpR (COG5757)

Pathway or system: FoF1-type ATP synthase.
